Photosystem II in Candidatus Thiodictyon syntrophicum Cad16T

Genome GCF_002813775.1 (Gammaproteobacteria); 1 of 26 orthologous groups present.

- PsbD, Photosystem II reaction center D2, PsbD (COG5719): THSYN_RS31380 (WP_100923005.1, 274 aa), THSYN_RS31385 (WP_100923006.1, 324 aa)
Not found in this genome: PsbA (COG5716), PsbB (COG5717), PsbC (COG5718), PsbE (COG5720), PsbF (COG5721), PsbH (COG5722), PsbI (COG5723), PsbJ (COG5724), PsbK (COG5725), PsbL (COG5726), PsbM (COG5727), PsbN (COG5728), PsbO (COG5729), PsbP (COG5730), PsbT (COG5731), PsbW (COG5732), PsbX (COG5733), PsbY (COG5734), PsbZ (COG5735), Psb27 (COG5736), PsbU (COG5737), PsbV (COG5738), PsbQ (COG5739), THF1 (COG5740), Ycf12 (COG5741)
